Pathway: Histidine metabolism - Cohnella candida
KEGG pathway coh00340
Organism: Cohnella candida (Prokaryotes > Bacteria > Bacilli > Cohnella)
Projected from a reference pathway through KEGG orthologs, so not all of it need apply to this organism.
Class: Metabolism > Amino acid metabolism

## Histidine biosynthesis, PRPP => histidine (module M00026, complete in this genome)
(1) 5-Phospho-alpha-D-ribose 1-diphosphate <=> 1-(5-Phospho-D-ribosyl)-ATP. 1-(5-Phospho-D-ribosyl)-ATP + Diphosphate <=> ATP + 5-Phospho-alpha-D-ribose 1-diphosphate (R01071, EC 2.4.2.17). Catalysed by ATP phosphoribosyltransferase: EAV92_20525; ATP phosphoribosyltransferase regulatory subunit: EAV92_20520.
(2) 1-(5-Phospho-D-ribosyl)-ATP => Phosphoribosyl-AMP. 1-(5-Phospho-D-ribosyl)-ATP + H2O <=> Phosphoribosyl-AMP + Diphosphate (R04035, EC 3.6.1.31). Catalysed by phosphoribosyl-AMP cyclohydrolase / phosphoribosyl-ATP pyrophosphohydrolase: EAV92_20555.
(3) Phosphoribosyl-AMP => 5-(5-Phospho-D-ribosylaminoformimino)-1-(5-phosphoribosyl)-imidazole-4-carboxamide. Phosphoribosyl-AMP + H2O <=> 5-(5-Phospho-D-ribosylaminoformimino)-1-(5-phosphoribosyl)-imidazole-4-carboxamide (R04037, EC 3.5.4.19). Catalysed by phosphoribosyl-AMP cyclohydrolase / phosphoribosyl-ATP pyrophosphohydrolase: EAV92_20555.
(4) 5-(5-Phospho-D-ribosylaminoformimino)-1-(5-phosphoribosyl)-imidazole-4-carboxamide <=> N-(5'-Phospho-D-1'-ribulosylformimino)-5-amino-1-(5''-phospho-D-ribosyl)-4-imidazolecarboxamide (R04640, EC 5.3.1.16). Catalysed by phosphoribosylformimino-5-aminoimidazole carboxamide ribotide isomerase: hisA (EAV92_20545).
(5) N-(5'-Phospho-D-1'-ribulosylformimino)-5-amino-1-(5''-phospho-D-ribosyl)-4-imidazolecarboxamide => D-erythro-1-(Imidazol-4-yl)glycerol 3-phosphate. N-(5'-Phospho-D-1'-ribulosylformimino)-5-amino-1-(5''-phospho-D-ribosyl)-4-imidazolecarboxamide + L-Glutamine <=> D-erythro-1-(Imidazol-4-yl)glycerol 3-phosphate + 1-(5'-Phosphoribosyl)-5-amino-4-imidazolecarboxamide + L-Glutamate (R04558, EC 4.3.2.10). Catalysed by imidazole glycerol-phosphate synthase subunit HisF: hisF (EAV92_20550); imidazole glycerol-phosphate synthase subunit HisH: hisH (EAV92_20540).
(6) D-erythro-1-(Imidazol-4-yl)glycerol 3-phosphate => 3-(Imidazol-4-yl)-2-oxopropyl phosphate. D-erythro-1-(Imidazol-4-yl)glycerol 3-phosphate <=> 3-(Imidazol-4-yl)-2-oxopropyl phosphate + H2O (R03457, EC 4.2.1.19). Catalysed by imidazoleglycerol-phosphate dehydratase: hisB (EAV92_20535).
(7) 3-(Imidazol-4-yl)-2-oxopropyl phosphate <=> L-Histidinol phosphate. L-Histidinol phosphate + 2-Oxoglutarate <=> 3-(Imidazol-4-yl)-2-oxopropyl phosphate + L-Glutamate (R03243, EC 2.6.1.9). Catalysed by histidinol-phosphate aminotransferase: EAV92_08100, EAV92_09100.
(8) L-Histidinol phosphate => L-Histidinol. L-Histidinol phosphate + H2O <=> L-Histidinol + Orthophosphate (R03013, EC 3.1.3.15). Catalysed by histidinol-phosphatase (PHP family): EAV92_01730, EAV92_20215, hisJ (EAV92_20560).
(9) L-Histidinol => L-Histidinal. L-Histidinol + NAD+ <=> L-Histidinal + NADH + H+ (R03012, EC 1.1.1.23). Catalysed by histidinol dehydrogenase: hisD (EAV92_20530).
(10) L-Histidinal => L-Histidine. L-Histidinal + H2O + NAD+ <=> L-Histidine + NADH + H+ (R01163, EC 1.1.1.23). Catalysed by histidinol dehydrogenase: hisD.

## Modules complete in this genome
* Histidine biosynthesis, PRPP => histidine (M00026)
